Dimethylallyl diphosphate biosynthesis in Senegalimassilia anaerobia

Class: Isoprenoid biosynthesis. Proteins placed by automatic annotation (unreviewed entries).

Sub-pathway: dimethylallyl diphosphate from (2E)-4-hydroxy-3-methylbutenyl diphosphate
Step 1 of 1: 4-hydroxy-3-methylbut-2-enyl diphosphate reductase (EC 1.17.7.4). Genes: ispH (C1880_07970, A0A369L9W7)
  dimethylallyl diphosphate + 2 oxidized [2Fe-2S]-[ferredoxin] + H2O = (2E)-4-hydroxy-3-methylbut-2-enyl diphosphate + 2 reduced [2Fe-2S]-[ferredoxin] + 2 H(+) [RHEA:24825]
  isopentenyl diphosphate + 2 oxidized [2Fe-2S]-[ferredoxin] + H2O = (2E)-4-hydroxy-3-methylbut-2-enyl diphosphate + 2 reduced [2Fe-2S]-[ferredoxin] + 2 H(+) [RHEA:24488]
